Organism: Periweissella cryptocerci 26KH-42, genome GCF_004358325.1 (Bacilli); 16 of 20 orthologous groups of one pathway present.

- PurF, Glutamine phosphoribosylpyrophosphate amidotransferase (COG0034; EC 2.4.2.14): EQG49_RS02980 (WP_133362570.1, 488 aa)
  5-phospho-beta-D-ribosylamine + L-glutamate + diphosphate = 5-phospho-alpha-D-ribose 1-diphosphate + L-glutamine + H2O
- PurD, Phosphoribosylamine-glycine ligase (COG0151; EC 6.3.4.13): EQG49_RS02960 (WP_133362566.1, 415 aa)
  5-phospho-beta-D-ribosylamine + glycine + ATP = N(1)-(5-phospho-beta-D-ribosyl)glycinamide + ADP + phosphate + H(+)
- PurN, Folate-dependent phosphoribosylglycinamide formyltransferase (COG0299; EC 2.1.2.2): EQG49_RS02970 (WP_133362568.1, 191 aa)
  N(1)-(5-phospho-beta-D-ribosyl)glycinamide + (6R)-10-formyltetrahydrofolate = N(2)-formyl-N(1)-(5-phospho-beta-D-ribosyl)glycinamide + (6S)-5,6,7,8-tetrahydrofolate + H(+)
- PurL1, Phosphoribosylformylglycinamidine (FGAM) synthase, synthetase domain (COG0046; EC 6.3.5.3): EQG49_RS02985 (WP_133362571.1, 738 aa)
  N(2)-formyl-N(1)-(5-phospho-beta-D-ribosyl)glycinamide + L-glutamine + ATP + H2O = 2-formamido-N(1)-(5-O-phospho-beta-D-ribosyl)acetamidine + L-glutamate + ADP + phosphate + H(+)
- PurL2, Phosphoribosylformylglycinamidine (FGAM) synthase, glutamine amidotransferase domain (COG0047; EC 6.3.5.3): EQG49_RS02990 (WP_133362572.1, 227 aa)
  N(2)-formyl-N(1)-(5-phospho-beta-D-ribosyl)glycinamide + L-glutamine + ATP + H2O = 2-formamido-N(1)-(5-O-phospho-beta-D-ribosyl)acetamidine + L-glutamate + ADP + phosphate + H(+)
- PurS, Phosphoribosylformylglycinamidine (FGAM) synthase, PurS subunit (COG1828; EC 6.3.5.3): EQG49_RS02995 (WP_133362573.1, 84 aa)
  N(2)-formyl-N(1)-(5-phospho-beta-D-ribosyl)glycinamide + L-glutamine + ATP + H2O = 2-formamido-N(1)-(5-O-phospho-beta-D-ribosyl)acetamidine + L-glutamate + ADP + phosphate + H(+)
- PurM, Phosphoribosylaminoimidazole (AIR) synthetase (COG0150; EC 6.3.3.1): EQG49_RS02975 (WP_133362569.1, 346 aa)
  2-formamido-N(1)-(5-O-phospho-beta-D-ribosyl)acetamidine + ATP = 5-amino-1-(5-phospho-beta-D-ribosyl)imidazole + ADP + phosphate + H(+)
- PurK, Phosphoribosylaminoimidazole carboxylase (NCAIR synthetase) (COG0026; EC 6.3.4.18): EQG49_RS03005 (WP_133362575.1, 371 aa), EQG49_RS04855 (WP_133362920.1, 377 aa)
  5-amino-1-(5-phospho-beta-D-ribosyl)imidazole + hydrogencarbonate + ATP = 5-carboxyamino-1-(5-phospho-D-ribosyl)imidazole + ADP + phosphate + 2 H(+)
- PurE, Phosphoribosylcarboxyaminoimidazole (NCAIR) mutase (COG0041; EC 5.4.99.18): EQG49_RS03010 (WP_133362576.1, 162 aa)
  5-carboxyamino-1-(5-phospho-D-ribosyl)imidazole + H(+) = 5-amino-1-(5-phospho-D-ribosyl)imidazole-4-carboxylate
- PurC, Phosphoribosylaminoimidazole-succinocarboxamide (SAICAR) synthase (COG0152; EC 6.3.2.6): EQG49_RS03000 (WP_133362574.1, 242 aa)
  5-amino-1-(5-phospho-D-ribosyl)imidazole-4-carboxylate + L-aspartate + ATP = (2S)-2-[5-amino-1-(5-phospho-beta-D-ribosyl)imidazole-4-carboxamido]succinate + ADP + phosphate + 2 H(+)
- PurB, Adenylosuccinate lyase (COG0015; EC 4.3.2.2): EQG49_RS02135 (WP_133362426.1, 432 aa)
  (1) N(6)-(1,2-dicarboxyethyl)-AMP = fumarate + AMP. (2) (2S)-2-[5-amino-1-(5-phospho-beta-D-ribosyl)imidazole-4-carboxamido]succinate = 5-amino-1-(5-phospho-beta-D-ribosyl)imidazole-4-carboxamide + fumarate
- PurH, Phosphoribosylaminoimidazolecarboxamide formyltransferase (AICAR transformylase) (COG0138; EC 2.1.2.3): EQG49_RS02965 (WP_133362567.1, 509 aa)
  (6R)-10-formyltetrahydrofolate + 5-amino-1-(5-phospho-beta-D-ribosyl)imidazole-4-carboxamide = 5-formamido-1-(5-phospho-D-ribosyl)imidazole-4-carboxamide + (6S)-5,6,7,8-tetrahydrofolate
- PurA, Adenylosuccinate synthase (COG0104; EC 6.3.4.4): EQG49_RS02140 (WP_133362427.1, 432 aa)
  IMP + L-aspartate + GTP = N(6)-(1,2-dicarboxyethyl)-AMP + GDP + phosphate + 2 H(+)
- GuaB, IMP dehydrogenase/GMP reductase (COG0516; EC 1.1.1.205): EQG49_RS05645 (WP_243115776.1, 332 aa), EQG49_RS11995 (WP_133364593.1, 325 aa)
  IMP + NAD(+) + H2O = XMP + NADH + H(+)
- GuaA1, GMP synthase, glutamine amidotransferase domain (COG0518; EC 6.3.5.2): EQG49_RS05650 (WP_133363058.1, 515 aa)
  XMP + L-glutamine + ATP + H2O = GMP + L-glutamate + AMP + diphosphate + 2 H(+)
- GuaA2, GMP synthase, PP-ATPase domain/subunit (COG0519; EC 6.3.5.2): EQG49_RS05650 (WP_133363058.1, 515 aa)
  XMP + L-glutamine + ATP + H2O = GMP + L-glutamate + AMP + diphosphate + 2 H(+)
Not found in this genome: PurT (COG0027), PurU (COG0788), PurP (COG1759), PurO (COG3363)

Pathway or system: Purine biosynthesis.
